Organism: Bradyrhizobium neotropicale. Proteins placed by automatic annotation (unreviewed entries).

Sub-pathway: L-ornithine and urea from L-arginine
Step 1 of 1: arginase (EC 3.5.3.1). Genes: AXW67_02825 (A0A176ZFY2)
  L-arginine + H2O = urea + L-ornithine [RHEA:20569]

Pathway: urea cycle (nitrogen metabolism) in Bradyrhizobium neotropicale.
